EMBL GEMs Desulfitibacter alkalitolerans DSM 16504: Transport
Organism: Desulfitibacter alkalitolerans DSM 16504
55 reactions and 69 genes.
The model file names no subsystems; reactions are grouped by the subsystem or pathway that their identifiers have in BiGG, VMH, KEGG or MetaCyc, so a group may be only a fragment of its pathway.

1. 2 Phosphoglycolate transport inout via proton symport
   H+ [extracellular space] + 2-Phosphoglycolate [extracellular space] <=> 2-Phosphoglycolate [cytosol] + H+ [cytosol]

2. L arabinitol transport via passive diffusion
   L Arabinitol [extracellular space] <=> L Arabinitol [cytosol]

3. Acetoin transport via ABC system
   ATP [cytosol] + H2O [cytosol] + R Acetoin [extracellular space] => ADP [cytosol] + H+ [cytosol] + Phosphate [cytosol] + R Acetoin [cytosol]

4. L-alanine transport via ABC system
   ATP [cytosol] + H2O [cytosol] + L-Alanine [extracellular space] => ADP [cytosol] + L-Alanine [cytosol] + H+ [cytosol] + Phosphate [cytosol]
   Genes: (WP_028306505.1 and WP_028306506.1 and WP_028306507.1 and WP_028306508.1 and WP_051533738.1) or (WP_028306507.1 and WP_028307981.1 and WP_028308032.1 and WP_028309019.1 and WP_084296003.1)

5. L aspartate reversible transport via proton symport
   L-Aspartate [extracellular space] + H+ [extracellular space] <=> L-Aspartate [cytosol] + H+ [cytosol]
   Genes: WP_028309542.1

6. Calcium efflux  via ABC system, EC 3.6.3, 3.6.3.8
   ATP [cytosol] + Calcium [cytosol] + H2O [cytosol] => ADP [cytosol] + H+ [cytosol] + Phosphate [cytosol] + Calcium [extracellular space]
   Genes: WP_028307423.1

7. Cadmium transport out via ABC system, EC 3.6.3.46
   ATP [cytosol] + Cadmium [cytosol] + H2O [cytosol] => ADP [cytosol] + H+ [cytosol] + Phosphate [cytosol] + Cadmium [extracellular space]
   Genes: WP_028306871.1 or WP_051533748.1

8. Choline transport via ABC system
   ATP [cytosol] + H2O [cytosol] + Choline [extracellular space] => ADP [cytosol] + Choline [cytosol] + H+ [cytosol] + Phosphate [cytosol]
   Genes: WP_028309284.1 and WP_028309285.1 and WP_084296067.1

9. Choline sulfate transport in via ABC system
   ATP [cytosol] + H2O [cytosol] + Choline sulfate [extracellular space] => ADP [cytosol] + H+ [cytosol] + Phosphate [cytosol] + Choline sulfate [cytosol]
   Genes: WP_028309284.1 and WP_028309285.1 and WP_084296067.1

10. Citrate transport in via Ni complex
   Citrate [extracellular space] + H+ [extracellular space] + Nickel [extracellular space] => Citrate [cytosol] + H+ [cytosol] + Nickel [cytosol]

11. Cobalt transport via ABC system
   ATP [cytosol] + H2O [cytosol] + Co2+ [extracellular space] => ADP [cytosol] + Co2+ [cytosol] + H+ [cytosol] + Phosphate [cytosol]
   Genes: (WP_028308910.1 and WP_028308911.1 and WP_028308912.1) or (WP_028309087.1 and WP_028309088.1 and WP_035270139.1)

12. L-carnitine transport via ABC system
   ATP [cytosol] + H2O [cytosol] + L-Carnitine [extracellular space] => ADP [cytosol] + L-Carnitine [cytosol] + H+ [cytosol] + Phosphate [cytosol]
   Genes: WP_028309284.1 and WP_028309285.1 and WP_084296067.1

13. Copper export via ATPase, EC 3.6.3.4
   ATP [cytosol] + Cu2+ [cytosol] + H2O [cytosol] => ADP [cytosol] + H+ [cytosol] + Phosphate [cytosol] + Cu2+ [extracellular space]
   Genes: WP_028306783.1

14. D-alanine transport via proton symport
   D-Alanine [extracellular space] + H+ [extracellular space] <=> D-Alanine [cytosol] + H+ [cytosol]
   Genes: WP_051534023.1

15. Dipeptide transport via ABC system  cgly
   ATP [cytosol] + H2O [cytosol] + Cys-Gly [extracellular space] => ADP [cytosol] + Cys-Gly [cytosol] + H+ [cytosol] + Phosphate [cytosol]
   Genes: WP_028306433.1 and WP_028307753.1 and WP_028307754.1 and WP_084295792.1

16. D-serine transport via proton symport
   H+ [extracellular space] + D-Serine [extracellular space] <=> H+ [cytosol] + D-Serine [cytosol]
   Genes: WP_051534023.1

17. Ethanolamine transport inout via proton symport
   Ethanolamine [extracellular space] + H+ [extracellular space] => Ethanolamine [cytosol] + H+ [cytosol]
   Genes: WP_028308419.1

18. Iron (II) transport via ABC system
   ATP [cytosol] + H2O [cytosol] + Fe2+ [extracellular space] => ADP [cytosol] + Fe2+ [cytosol] + H+ [cytosol] + Phosphate [cytosol]
   Genes: WP_028307592.1 or WP_028309633.1 or (WP_028309632.1 and WP_028309633.1) or (WP_028307958.1 and WP_051534297.1 and WP_084295776.1)

19. Iron (III) transport via ABC system, EC 3.6.3.30
   ATP [cytosol] + H2O [cytosol] + Fe3+ [extracellular space] => ADP [cytosol] + Fe3+ [cytosol] + H+ [cytosol] + Phosphate [cytosol]
   Genes: (WP_028308831.1 and WP_051534140.1 and WP_051534154.1) or (WP_028308831.1 and WP_051534140.1 and WP_051534158.1) or (WP_028308831.1 and WP_051534154.1 and WP_084295790.1) or (WP_028308831.1 and WP_051534158.1 and WP_084295790.1)

20. Iron  III  dicitrate transport via ABC system
   ATP [cytosol] + H2O [cytosol] + 2 Citrate [extracellular space] + Fe3+ [extracellular space] => ADP [cytosol] + 2 Citrate [cytosol] + Fe3+ [cytosol] + H+ [cytosol] + Phosphate [cytosol]
   Genes: WP_028307137.1 and WP_028307138.1 and WP_028307139.1

21. Galactitol transport via PEP:Pyr PTS
   Phosphoenolpyruvate [cytosol] + Galactitol [extracellular space] => Galactitol 1-phosphate [cytosol] + Pyruvate [cytosol]

22. Gamma butyrobetaine transport in via ABC system
   ATP [cytosol] + H2O [cytosol] + Gamma-butyrobetaine [extracellular space] => ADP [cytosol] + Gamma-butyrobetaine [cytosol] + H+ [cytosol] + Phosphate [cytosol]
   Genes: WP_028309284.1 and WP_028309285.1 and WP_084296067.1

23. L-glutamate transport via ABC system, EC 3.6.3.21
   ATP [cytosol] + H2O [cytosol] + L-Glutamate [extracellular space] => ADP [cytosol] + L-Glutamate [cytosol] + H+ [cytosol] + Phosphate [cytosol]
   Genes: WP_028306539.1 and WP_028306540.1

24. L glutamate transport via proton symport  reversible
   L-Glutamate [extracellular space] + H+ [extracellular space] <=> L-Glutamate [cytosol] + H+ [cytosol]
   Genes: WP_028309542.1

25. Na+/glutamate symport
   L-Glutamate [extracellular space] + Sodium [extracellular space] => L-Glutamate [cytosol] + Sodium [cytosol]
   Genes: WP_028309542.1

26. Glycine betaine transport via ABC system
   ATP [cytosol] + H2O [cytosol] + Glycine betaine [extracellular space] => ADP [cytosol] + Glycine betaine [cytosol] + H+ [cytosol] + Phosphate [cytosol]
   Genes: WP_028309284.1 and WP_028309285.1 and WP_084296067.1

27. Glycine betaine transport via proton symport, reversible
   Glycine betaine [extracellular space] + H+ [extracellular space] <=> Glycine betaine [cytosol] + H+ [cytosol]
   Genes: WP_028306716.1 or WP_051533745.1 or WP_084295448.1

28. Hexadecanoate transport via proton symport
   H+ [periplasm] + Hexadecanoate (n-C16:0) [periplasm] => H+ [cytosol] + Hexadecanoate (n-C16:0) [cytosol]
   Genes: WP_051533731.1

29. Indoleacetaldehyde transport  extracellular
   Indole 3 acetaldehyde [cytosol] <=> Indole 3 acetaldehyde [extracellular space]

30. L-isoleucine transport via ABC system
   ATP [cytosol] + H2O [cytosol] + L-Isoleucine [extracellular space] => ADP [cytosol] + H+ [cytosol] + L-Isoleucine [cytosol] + Phosphate [cytosol]
   Genes: (WP_028306505.1 and WP_028306506.1 and WP_028306507.1 and WP_028306508.1 and WP_051533738.1) or (WP_028306507.1 and WP_028307981.1 and WP_028308032.1 and WP_028309019.1 and WP_084296003.1)

31. Inositol transport in via proton symport
   H+ [extracellular space] + Myo-Inositol [extracellular space] <=> H+ [cytosol] + Myo-Inositol [cytosol]

32. L-leucine transport via ABC system
   ATP [cytosol] + H2O [cytosol] + L-Leucine [extracellular space] => ADP [cytosol] + H+ [cytosol] + L-Leucine [cytosol] + Phosphate [cytosol]
   Genes: (WP_028306505.1 and WP_028306506.1 and WP_028306507.1 and WP_028306508.1 and WP_051533738.1) or (WP_028306507.1 and WP_028307981.1 and WP_028308032.1 and WP_028309019.1 and WP_084296003.1)

33. Malate HNa lactate antiporter
   L-Lactate [cytosol] + Sodium [cytosol] + 2 H+ [extracellular space] + L-Malate [extracellular space] => 2 H+ [cytosol] + L-Malate [cytosol] + L-Lactate [extracellular space] + Sodium [extracellular space]
   Genes: WP_084296144.1

34. Maltose transport via ABC system, EC 3.6.3.19
   ATP [cytosol] + H2O [cytosol] + Maltose [extracellular space] => ADP [cytosol] + H+ [cytosol] + Maltose [cytosol] + Phosphate [cytosol]

35. Maltotriose transport via ABC system, EC 3.6.3
   ATP [cytosol] + H2O [cytosol] + Maltotriose [extracellular space] => ADP [cytosol] + H+ [cytosol] + Maltotriose [cytosol] + Phosphate [cytosol]

36. Magnesium transport in/out via permease (no H+)
   Magnesium [extracellular space] => Magnesium [cytosol]
   Genes: WP_028306542.1

37. Molybdate transport via ABC system, EC 3.6.3.29
   ATP [cytosol] + H2O [cytosol] + Molybdate [extracellular space] => ADP [cytosol] + H+ [cytosol] + Molybdate [cytosol] + Phosphate [cytosol]
   Genes: (WP_028306762.1 and WP_028306763.1 and WP_035267666.1) or (WP_028306762.1 and WP_028306763.1 and WP_035267666.1 and WP_051534317.1)

38. Ammonia ireversible transport (periplasm)
   H+ [periplasm] + Ammonium [periplasm] => H+ [cytosol] + Ammonium [cytosol]
   Genes: WP_051534071.1

39. Nitrite transport out via proton antiport
   Nitrite [cytosol] + H+ [extracellular space] => H+ [cytosol] + Nitrite [extracellular space]
   Genes: WP_028308600.1

40. O-antigen unit (O5) translocase
   H+ [periplasm] + Undecaprenyl diphosphate galactose-rhamnose-mannose-abequose-acetyl [cytosol] => H+ [cytosol] + Undecaprenyl diphosphate galactose-rhamnose-mannose-abequose-acetyl [periplasm]

41. O-antigen unit (O5) translocase
   Undecaprenyl diphosphate galactose-rhamnose-mannose-abequose-acetyl [periplasm] => Undecaprenyl diphosphate galactose-rhamnose-mannose-abequose-acetyl [extracellular space]

42. Octadecanoate transport via proton symport
   H+ [periplasm] + Octadecanoate (n-C18:0) [periplasm] => H+ [cytosol] + Octadecanoate (n-C18:0) [cytosol]

43. Octadecenoate transport via proton symport
   H+ [periplasm] + Octadecenoate (n-C18:1) [periplasm] => H+ [cytosol] + Octadecenoate (n-C18:1) [cytosol]

44. PACt2r
   H+ [extracellular space] + Phenylacetic acid [extracellular space] <=> H+ [cytosol] + Phenylacetic acid [cytosol]

45. Phosphate transport via ABC system, EC 3.6.3.27
   ATP [cytosol] + H2O [cytosol] + Phosphate [extracellular space] => ADP [cytosol] + H+ [cytosol] + 2 Phosphate [cytosol]
   Genes: WP_028308694.1 or (WP_028308694.1 and WP_028308695.1 and WP_028308697.1 and WP_035269668.1)

46. Phosphate transport in/out via three Na+ symporter
   3 Sodium [extracellular space] + Phosphate [extracellular space] => 3 Sodium [cytosol] + Phosphate [cytosol]
   Genes: WP_028307300.1

47. Sulfate transport in via proton symport
   H+ [extracellular space] + Sulfate [extracellular space] => H+ [cytosol] + Sulfate [cytosol]
   Genes: WP_028308601.1

48. Sulfur diffusion
   Sulfur [extracellular space] <=> Sulfur [cytosol]
   Genes: none (spontaneous)

49. Taurine transport via ABC system, EC 3.6.3.36
   ATP [cytosol] + H2O [cytosol] + Taurine [extracellular space] => ADP [cytosol] + H+ [cytosol] + Phosphate [cytosol] + Taurine [cytosol]
   Genes: WP_028307100.1 and WP_028307101.1 and WP_028307102.1

50. Thymine transport inout via proton symport
   H+ [extracellular space] + Thymine [extracellular space] <=> H+ [cytosol] + Thymine [cytosol]

51. L tryptophan reversible transport via proton symport
   H+ [extracellular space] + L-Tryptophan [extracellular space] <=> H+ [cytosol] + L-Tryptophan [cytosol]
   Genes: WP_035267504.1

52. Tetradecanoate transport via proton symport
   H+ [periplasm] + Tetradecanoate (n-C14:0) [periplasm] => H+ [cytosol] + Tetradecanoate (n-C14:0) [cytosol]

53. Uracil transport in via proton symport
   H+ [extracellular space] + Uracil [extracellular space] => H+ [cytosol] + Uracil [cytosol]
   Genes: WP_051533825.1

54. L-valine transport via ABC system
   ATP [cytosol] + H2O [cytosol] + L-Valine [extracellular space] => ADP [cytosol] + H+ [cytosol] + Phosphate [cytosol] + L-Valine [cytosol]
   Genes: (WP_028306505.1 and WP_028306506.1 and WP_028306507.1 and WP_028306508.1 and WP_051533738.1) or (WP_028306507.1 and WP_028307981.1 and WP_028308032.1 and WP_028309019.1 and WP_084296003.1)

55. Xanthine transport in via proton symport
   H+ [extracellular space] + Xanthine [extracellular space] => H+ [cytosol] + Xanthine [cytosol]
   Genes: WP_028307051.1

Genes: WP_028306505.1, WP_028306506.1, WP_028306507.1, WP_028306508.1, WP_051533738.1, WP_028307981.1, WP_028308032.1, WP_028309019.1, WP_084296003.1, WP_028309542.1, WP_028307423.1, WP_028306871.1, WP_051533748.1, WP_028309284.1, WP_028309285.1, WP_084296067.1, WP_028308910.1, WP_028308911.1, WP_028308912.1, WP_028309087.1, WP_028309088.1, WP_035270139.1, WP_028306783.1, WP_051534023.1, WP_028306433.1, WP_028307753.1, WP_028307754.1, WP_084295792.1, WP_028308419.1, WP_028307592.1, WP_028309633.1, WP_028309632.1, WP_028307958.1, WP_051534297.1, WP_084295776.1, WP_028308831.1, WP_051534140.1, WP_051534154.1, WP_051534158.1, WP_084295790.1, WP_028307137.1, WP_028307138.1, WP_028307139.1, WP_028306539.1, WP_028306540.1, WP_028306716.1, WP_051533745.1, WP_084295448.1, WP_051533731.1, WP_084296144.1, WP_028306542.1, WP_028306762.1, WP_028306763.1, WP_035267666.1, WP_051534317.1, WP_051534071.1, WP_028308600.1, WP_028308694.1, WP_028308695.1, WP_028308697.1, WP_035269668.1, WP_028307300.1, WP_028308601.1, WP_028307100.1, WP_028307101.1, WP_028307102.1, WP_035267504.1, WP_051533825.1, WP_028307051.1